NAD(+) biosynthesis in Aquimarina spongiae

Class: Cofactor biosynthesis. Proteins placed by automatic annotation (unreviewed entries).

Sub-pathway: quinolinate from L-kynurenine
Step 1 of 3: kynurenine 3-monooxygenase (EC 1.14.13.9). Genes: kmo (SAMN04488508_11128, A0A1M6KI11)
  L-kynurenine + NADPH + O2 + H(+) = 3-hydroxy-L-kynurenine + NADP(+) + H2O [RHEA:20545]
Step 2 of 3: kynureninase (EC 3.7.1.3). Genes: kynU (SAMN04488508_11129, A0A1M6KI28)
  L-kynurenine + H2O = anthranilate + L-alanine + H(+) [RHEA:16813]
  3-hydroxy-L-kynurenine + H2O = 3-hydroxyanthranilate + L-alanine + H(+) [RHEA:25143]
Step 3 of 3: 3-hydroxyanthranilate 3,4-dioxygenase (EC 1.13.11.6). Genes: nbaC (SAMN04488508_11123, A0A1M6KHM6)
  3-hydroxyanthranilate + O2 = (2Z,4Z)-2-amino-3-carboxymuconate 6-semialdehyde [RHEA:17953]

Sub-pathway: nicotinate D-ribonucleotide from quinolinate
Step 1 of 1: nicotinate-nucleotide diphosphorylase (carboxylating) (EC 2.4.2.19). Genes: SAMN04488508_101183 (A0A1M6AA02)
  nicotinate beta-D-ribonucleotide + CO2 + diphosphate = quinolinate + 5-phospho-alpha-D-ribose 1-diphosphate + 2 H(+) [RHEA:12733]

Sub-pathway: deamido-NAD(+) from nicotinate D-ribonucleotide
Step 1 of 1: nicotinate-nucleotide adenylyltransferase (EC 2.7.7.18). Genes: nadD (SAMN04488508_10445, A0A1M6F1L5)
  nicotinate beta-D-ribonucleotide + ATP + H(+) = deamido-NAD(+) + diphosphate [RHEA:22860]

Sub-pathway: NAD(+) from deamido-NAD(+) (ammonia route)
Step 1 of 1: NAD(+) synthase (EC 6.3.1.5). Genes: SAMN04488508_10397 (A0A1M6DZ33)
  deamido-NAD(+) + NH4(+) + ATP = AMP + diphosphate + NAD(+) + H(+) [RHEA:21188]
